Tetrahydrofolate biosynthesis in Hyphomicrobium sulfonivorans

Class: Cofactor biosynthesis. Proteins placed by automatic annotation (unreviewed entries).

Sub-pathway: 7,8-dihydrofolate from 2-amino-4-hydroxy-6-hydroxymethyl-7,8-dihydropteridine diphosphate and 4-aminobenzoate
Step 2 of 2: tetrahydrofolate synthase (EC 6.3.2.17); dihydrofolate synthase (EC 6.3.2.12). Genes: APY04_1224 (A0A120CWV5)
  (6S)-5,6,7,8-tetrahydrofolyl-(gamma-L-Glu)(n) + L-glutamate + ATP = (6S)-5,6,7,8-tetrahydrofolyl-(gamma-L-Glu)(n+1) + ADP + phosphate + H(+) [RHEA:10580]
  7,8-dihydropteroate + L-glutamate + ATP = 7,8-dihydrofolate + ADP + phosphate + H(+) [RHEA:23584]
  10-formyltetrahydrofolyl-(gamma-L-Glu)(n) + L-glutamate + ATP = 10-formyltetrahydrofolyl-(gamma-L-Glu)(n+1) + ADP + phosphate + H(+) [RHEA:51904]
  (6R)-5,10-methylenetetrahydrofolyl-(gamma-L-Glu)(n) + L-glutamate + ATP = (6R)-5,10-methylenetetrahydrofolyl-(gamma-L-Glu)(n+1) + ADP + phosphate + H(+) [RHEA:51912]

Sub-pathway: 5,6,7,8-tetrahydrofolate from 7,8-dihydrofolate
Step 1 of 1: dihydrofolate reductase (EC 1.5.1.3). Genes: APY04_1205 (A0A109BJJ6)
  (6S)-5,6,7,8-tetrahydrofolate + NADP(+) = 7,8-dihydrofolate + NADPH + H(+) [RHEA:15009]

Not placed at a step:
Other members. Genes: APY04_1579 (A0A109BIW7)
